BTNL3
Organism: Homo sapiens
Evidence: text mining, prediction, high-throughput screens or automatic expansion of pathway diagrams; not curated as such by hand
Identifier: Q6UXE8
Protein name: Butyrophilin-like protein 3

Text-mined or predicted regulation:
Transcription factors without a cited paper, each regulates transcription of BTNL3: STAT1 [PAZAR, DoRothEA confidence D]